# Chromatin organisation > DNA methylation > RNA-independent DNA methylation > ASI1-AIPP1-EDM2 chromatin silencing regulator complex > component EDM2

Organism: Glycine max
Source: MapMan bin assignment (PLAZA 5.0)

Genes assigned to this bin (3):
- LOC100803073 (protein ENHANCED DOWNY MILDEW 2)
- LOC100810533 (protein ENHANCED DOWNY MILDEW 2)
- LOC100806429 (protein ENHANCED DOWNY MILDEW 2)

Identifier: 12.5.2.5.3
Parent bin: Chromatin organisation > DNA methylation > RNA-independent DNA methylation > ASI1-AIPP1-EDM2 chromatin silencing regulator complex
